Organism: Linum usitatissimum
Source: PlantRegMap

Targets with a motif in a conserved element (117):
Lus10000315.g, Lus10000543.g, Lus10000659.g, Lus10000688.g, Lus10000970.g, Lus10001886.g, Lus10002398.g, Lus10002939.g, Lus10003487.g, Lus10003526.g, Lus10004062.g, Lus10004121.g, Lus10005157.g, Lus10005952.g, Lus10006067.g, Lus10007096.g, Lus10007503.g, Lus10007575.g, Lus10007660.g, Lus10007764.g, Lus10007948.g, Lus10008116.g, Lus10008303.g, Lus10009066.g, Lus10009121.g,
Lus10009181.g, Lus10009301.g, Lus10009416.g, Lus10009907.g, Lus10010505.g, Lus10012261.g, Lus10012929.g, Lus10013711.g, Lus10013773.g, Lus10014423.g, Lus10014622.g, Lus10014942.g, Lus10015704.g, Lus10015982.g, Lus10016015.g, Lus10016800.g, Lus10017551.g, Lus10017816.g, Lus10018539.g, Lus10018603.g, Lus10018702.g, Lus10019059.g, Lus10019273.g, Lus10019344.g, Lus10019659.g,
Lus10019817.g, Lus10020409.g, Lus10020661.g, Lus10020794.g, Lus10020952.g, Lus10021393.g, Lus10021621.g, Lus10022665.g, Lus10022868.g, Lus10023288.g, Lus10024945.g, Lus10025023.g, Lus10025325.g, Lus10026535.g, Lus10026729.g, Lus10026956.g, Lus10027377.g, Lus10027538.g, Lus10027753.g, Lus10028523.g, Lus10028659.g, Lus10028663.g, Lus10028979.g, Lus10029356.g, Lus10029456.g,
Lus10029466.g, Lus10029881.g, Lus10029990.g, Lus10030257.g, Lus10031321.g, Lus10031690.g, Lus10032579.g, Lus10033826.g, Lus10034025.g, Lus10034038.g, Lus10034487.g, Lus10034504.g, Lus10034703.g, Lus10034982.g, Lus10035332.g, Lus10035692.g, Lus10035710.g, Lus10036226.g, Lus10036863.g, Lus10037415.g, Lus10037582.g, Lus10037901.g, Lus10038256.g, Lus10038355.g, Lus10038627.g,
Lus10038977.g, Lus10039023.g, Lus10039158.g, Lus10039159.g, Lus10039271.g, Lus10039300.g, Lus10039423.g, Lus10040192.g, Lus10040624.g, Lus10040940.g, Lus10041297.g, Lus10041406.g, Lus10041807.g, Lus10042509.g, Lus10042565.g, Lus10042739.g, Lus10043219.g

Regulon: Lus10008621.g targets
